# AT5G51910 targets

Organism: Arabidopsis thaliana
Source: PlantRegMap
Method: promoter motif matches that lie in conserved elements or pass the FunTFBS conservation filter

Targets with a functional binding site (FunTFBS) (96):
AAH, AHL22, APX1, AT1G04990, AT1G07885, AT1G29670, AT1G33420, AT1G63640, AT1G71110, AT1G71210, AT1G73110, AT1G76460, AT1G79720, AT2G05760, AT2G23985, AT2G41890, AT2G45685, AT3G04732, AT3G06070, AT3G08762, AT3G15220, AT3G27210, AT3G28420, AT3G54804, AT3G56370,
AT3G58730, AT3G61826, AT3G61827, AT4G14350, AT4G25260, AT4G25620, AT4G25670, AT4G25672, AT4G27870, AT4G36245, AT4G37440, AT4G38825, AT5G18590, AT5G20430, AT5G26160, AT5G27920, AT5G40250, AT5G40700, AT5G52330, AT5G56220, AT5G56260, AT5G56530, AT5G57580, AT5G58110, AT5G66290,
AT5G67290, ATL3, ATSIK, BES1, BON1, CAT8, CHR42, CNGC6, cpHsc70-1, CRN, CYCA1;2, DMS11, EBS1, ERS2, ESE3, EXO70A2, EXPA24, FAD2, FHL, FLA17, GTE2, HA2, HB6, HEME1, HY5,
KT1, LBD4, LBD41, NET3A, PHT4;5, PLDALPHA1, PnsL4, POL, PTAC16, PUP11, RBP47B, RPK1, SBE2.2, sks5, STO, TBL11, TBL15, TCP11, UMAMIT47, WRKY39, XIK

Targets with a motif in a conserved element (244):
ABCG11, ACP4, ACS2, ADC2, AFH1, AGP22, ARF19, ARK2, ASE2, ASL9, AT1G02660, AT1G05136, AT1G05860, AT1G06002, AT1G06840, AT1G09421, AT1G10280, AT1G12990, AT1G15800, AT1G15970, AT1G16790, AT1G20880, AT1G42120, AT1G49210, AT1G56220,
AT1G62301, AT1G69000, AT1G73120, AT1G75070, AT1G77040, At1g78690p, AT1G80831, AT2G07669, AT2G07689, AT2G23020, AT2G23650, AT2G29654, AT2G29670, AT2G30000, AT2G31560, AT2G33360, AT2G35880, AT2G38500, AT2G40640, AT2G41550, AT2G41770, AT2G44255, AT2G46380, AT2G47895, AT3G01310,
AT3G01400, AT3G01472, AT3G04855, AT3G09870, AT3G10415, AT3G15548, AT3G15550, AT3G17020, AT3G21140, AT3G24840, AT3G28193, AT3G49230, AT3G50340, AT3G55735, AT3G56320, AT3G56330, AT3G57880, AT3G63020, AT3G63270, AT4G14200, AT4G19470, AT4G25070, AT4G26770, AT4G29090, AT4G29310,
AT4G32030, AT4G35320, AT4G35750, AT4G35880, AT4G38520, AT4G39360, AT4G39420, AT5G01030, AT5G01760, AT5G06570, AT5G06980, AT5G07675, AT5G11420, AT5G14230, AT5G14520, AT5G14690, AT5G14880, AT5G18130, AT5G19810, AT5G21020, AT5G23100, AT5G24610, AT5G24810, AT5G38300, AT5G41670,
AT5G41675, AT5G41680, AT5G43120, AT5G43410, AT5G44320, AT5G51440, AT5G53500, AT5G54865, AT5G54940, AT5G56460, AT5G56880, AT5G57000, AT5G57410, AT5G57885, AT5G59020, AT5G61610, AT5G61997, AT5G63180, AT5G63500, AT5G65470, AT5G67455, ATAF1, ATCG00930, ATCG01200, ATK3,
ATMG00020, ATMG00030, ATMG00100, ATMG00750, AtMYB103, atp6-2, BGAL1, BGLU45, BIM2, BON2, BPS2, BRM, BT2, BT5, BXL2, bZIP42, bZIP48, CCoAOMT1, CER1, CES, CESA2, CESA6, CHY1, CIA2, CLE45,
COL1, COL9, cox2, CPK20, CYCP1;1, DAC, DDF1, DFD, EDS16, ELF3, EXL3, EXO70H4, EXPB3, EYE, FBH3, GAMMA CAL1, GAUT15, GID1B, GLY3, GolS2, GolS3, HB-1, HB-3, HLL, HSFA3,
IAA10, IDD14, IQD1, KUP3, LAC16, LCBK2, MAP65-1, MAP65-2, MEF18, MGP3, MIPS1, MYA1, MYB32, NAC044, NAC3, nad4, NAS2, NAS4, NEF1, NEK4, NGA2, NIMIN-3, NPSN11, NUDT16, PDH-E1 ALPHA,
PERK15, PFI, PLS, PnsB1, POM1, PPa5, PUP10, RANGAP1, RAV1, RBL14, RBP47A, RHA2B, RHD3, RTFL15, SBH2, SCPL49, SFC, SNRK2.4, SNRK2.7, SOS5, SPL1, SPL12, SQN, SS1, SYN4,
SYP123, Tic62, TIM9, TIP1;3, TIR1, TMAC2, TPK4, TPPJ, TUA5, VHP2;2, VMA10, WIP3, WRKY11, WRKY13, WRKY21, XLG1, XTH9, ZAP1, ZFN2

Family: TCP
Product: TCP family transcription factor
